EMBL GEMs Geopsychrobacter electrodiphilus DSM 16401: Transport, Outer Membrane
Organism: Geopsychrobacter electrodiphilus DSM 16401
29 reactions and 9 genes.
The model file names no subsystems; reactions are grouped by the subsystem or pathway that their identifiers have in BiGG, VMH, KEGG or MetaCyc, so a group may be only a fragment of its pathway.

1. 2-oxobutanoate transport via diffusion (extracellular to periplasm)
   2-Oxobutanoate [extracellular space] <=> 2-Oxobutanoate [periplasm]
   Genes: WP_026362311.1 or WP_083928884.1

2. 3-methylbutanoic acid transport via diffusion (extracellular to periplasm)
   3-Methylbutanoic acid [extracellular space] <=> 3-Methylbutanoic acid [periplasm]
   Genes: WP_026362311.1 or WP_083928884.1

3. 4-hydroxybenzaldehyde transport via diffusion (extracellular to periplasm)
   4-Hydroxybenzaldehyde [extracellular space] <=> 4-Hydroxybenzaldehyde [periplasm]
   Genes: WP_026362311.1 or WP_083928884.1

4. 4-Hydroxybenzoate transport (extracellular)
   4-Hydroxybenzoate [extracellular space] <=> 4-Hydroxybenzoate [periplasm]
   Genes: WP_026362311.1 or WP_083928884.1

5. Arsenate transporter (extracellular to periplasm)
   Arsenate [extracellular space] <=> Arsenate [periplasm]
   Genes: WP_026362311.1 or WP_083928884.1

6. Butanol transport via diffusion (extracellular to periplasm)
   Butanol [extracellular space] <=> Butanol [periplasm]
   Genes: WP_026362311.1 or WP_083928884.1

7. Benzoate transport via diffusion (extracellular to periplasm)
   Benzoate [extracellular space] <=> Benzoate [periplasm]
   Genes: WP_026362311.1 or WP_083928884.1

8. Fatty acid (dodecanoate) transport via facilitated irreversible diffusion (extracellular to periplasm)
   Dodecanoate (n-C12:0) [extracellular space] => Dodecanoate (n-C12:0) [periplasm]
   Genes: WP_020674546.1 or WP_020676065.1

9. Fe-enterobactin transport via ton system (extracellular)
   Fe-enterobactin [extracellular space] + H+ [periplasm] => H+ [cytosol] + Fe-enterobactin [periplasm]

10. Ferulate transport via diffusion  extracellular to periplasm
   Ferulate [extracellular space] <=> Ferulate [periplasm]

11. Guanine transport via diffusion (extracellular to periplasm)
   Guanine [extracellular space] <=> Guanine [periplasm]
   Genes: WP_026362311.1 or WP_083928884.1

12. Hexadecanoate transport via facilitated irreversible diffusion (extracellular to periplasm)
   Hexadecanoate (n-C16:0) [extracellular space] => Hexadecanoate (n-C16:0) [periplasm]
   Genes: WP_020674546.1 or WP_020676065.1

13. Hexadecenoate transport via facilitated irreversible diffusion (extracellular to periplasm)
   Hexadecenoate (n-C16:1) [extracellular space] => Hexadecenoate (n-C16:1) [periplasm]
   Genes: WP_020674546.1 or WP_020676065.1

14. 4-hydroxyphenylacetate transport via diffusion (extracellular to periplasm)
   4-Hydroxyphenylacetate [extracellular space] <=> 4-Hydroxyphenylacetate [periplasm]
   Genes: WP_020675363.1

15. Isobutyrate transport via diffusion (extracellular to periplasm)
   Isobutyrate [extracellular space] <=> Isobutyrate [periplasm]
   Genes: WP_026362311.1 or WP_083928884.1

16. KDO(2)-lipid IV A transport via vector (periplasm to extracellular)
   KDO(2)-lipid IV(A) [periplasm] => KDO(2)-lipid IV(A) [extracellular space]

17. Nitrogen exchange, diffusion (extra-organism to periplasm)
   Nitrogen [extracellular space] <=> Nitrogen [periplasm]
   Genes: WP_026362311.1 or WP_083928884.1

18. Octadecanoate transport via facilitated irreversible diffusion (extracellular to periplasm)
   Octadecanoate (n-C18:0) [extracellular space] => Octadecanoate (n-C18:0) [periplasm]
   Genes: WP_020674546.1 or WP_020676065.1

19. Octadecenoate (n-C18:1) transport via facilitated irreversible diffusion (extracellular to periplasm)
   Octadecenoate (n-C18:1) [extracellular space] => Octadecenoate (n-C18:1) [periplasm]
   Genes: WP_020674546.1 or WP_020676065.1

20. Oxalate:Formate antiporter (extracellular to periplasm)
   Oxalate [extracellular space] <=> Oxalate [periplasm]
   Genes: WP_026362311.1 or WP_083928884.1

21. Propanol transport via diffusion (extracellular to periplasm)
   1-Propanol [extracellular space] <=> 1-Propanol [periplasm]
   Genes: WP_026362311.1 or WP_083928884.1

22. Salmochelin S4 Fe III transport via ton system extracellular
   H+ [periplasm] + Salmochelin-S4-Fe-III [extracellular space] => H+ [cytosol] + Salmochelin-S4-Fe-III [periplasm]

23. Toluene  outer membrane porin transport
   Toluene [extracellular space] <=> Toluene [periplasm]
   Genes: WP_026362311.1 or WP_083928884.1

24. Tetradecanoate transport via facilitated irreversible diffusion (extracellular to periplasm)
   Tetradecanoate (n-C14:0) [extracellular space] => Tetradecanoate (n-C14:0) [periplasm]
   Genes: WP_020674546.1 or WP_020676065.1

25. Tetradecenoate transport via facilitated irreversible diffusion (extracellular to periplasm)
   Tetradecenoate (n-C14:1) [extracellular space] => Tetradecenoate (n-C14:1) [periplasm]
   Genes: WP_020674546.1 or WP_020676065.1

26. Novobiocin transport via diffusion (extracellular to periplasm)
   Novobiocin [extracellular space] <=> Novobiocin [periplasm]
   Genes: none (spontaneous)

27. Novobiocin transport via TolC system
   H+ [periplasm] + Novobiocin [periplasm] => H+ [cytosol] + Novobiocin [extracellular space]
   Genes: (WP_020676787.1 and WP_020677868.1 and WP_020677869.1) or (WP_020676787.1 and WP_020677869.1 and WP_020678009.1)

28. Rifampin transport via diffusion (extracellular to periplasm)
   Rifampin [extracellular space] <=> Rifampin [periplasm]
   Genes: none (spontaneous)

29. Rifampin transport via TolC system
   H+ [periplasm] + Rifampin [periplasm] => H+ [cytosol] + Rifampin [extracellular space]
   Genes: (WP_020676787.1 and WP_020677868.1 and WP_020677869.1) or (WP_020676787.1 and WP_020677869.1 and WP_020678009.1)